# Predicted complex DGKD-DGKG-DGKH-ZC2HC1A
Organism: Homo sapiens
Complex Portal accession: CPX-16596

Components:
1. DGKG (Diacylglycerol kinase gamma, UniProt P49619)
2. DGKD (Diacylglycerol kinase delta, UniProt Q16760)
3. DGKH (Diacylglycerol kinase eta, UniProt Q86XP1)
4. ZC2HC1A (Zinc finger C2HC domain-containing protein 1A, UniProt Q96GY0)

hu.MAP: huMAP3_05423.1
Evidence: machine learning method evidence used in automatic assertion (ECO:0008004)